# Carotenoid biosynthesis - Bacillus zhangzhouensis
KEGG pathway bzh00906
Organism: Bacillus zhangzhouensis (Prokaryotes > Bacteria > Bacilli > Bacillus)
Projected from a reference pathway through KEGG orthologs, so not all of it need apply to this organism.
Only part of this genome's gene assignments is listed here.
Class: Metabolism > Metabolism of terpenoids and polyketides

Staphyloxanthin biosynthesis, bacteria, farnesyl-PP => staphyloxanthin (module M01038, partly present)
1) trans,trans-Farnesyl diphosphate => Presqualene diphosphate. 2 trans,trans-Farnesyl diphosphate <=> Diphosphate + Presqualene diphosphate (R00702, EC 2.5.1.96). Catalysed by 4,4'-diapophytoene synthase: NF868_04815.
2) Presqualene diphosphate => 4,4'-Diapophytoene. Presqualene diphosphate <=> 4,4'-Diapophytoene + Diphosphate (R09793, EC 2.5.1.96). Catalysed by 4,4'-diapophytoene synthase: NF868_04815.
3) 4,4'-Diapophytoene => 4,4'-Diaponeurosporene. 4,4'-Diapophytoene + 3 FAD <=> 4,4'-Diaponeurosporene + 3 FADH2 (R07653, EC 1.3.8.2). Catalysed by 4,4'-diapophytoene desaturase: crtI (NF868_04805).
4) 4,4'-Diaponeurosporene => 4,4'-Diaponeurosporen-4-al. 4,4'-Diaponeurosporene + 2 Reduced acceptor + 2 Oxygen <=> 4,4'-Diaponeurosporen-4-al + 2 Acceptor + 3 H2O (R09727, EC 1.14.99.44). Catalysed by diapolycopene oxygenase: crtI (NF868_12620).
5) 4,4'-Diaponeurosporen-4-al => 4,4'-Diaponeurosporenic acid. 4,4'-Diaponeurosporen-4-al + Reduced acceptor + Oxygen <=> 4,4'-Diaponeurosporenic acid + Acceptor + H2O (R09728, EC 1.2.99.-). Catalysed by diapolycopene oxygenase: crtI.
6) 4,4'-Diaponeurosporenic acid => Glucosyl-4,4'-diaponeurosporenoate. Reaction R07655.
7) Glucosyl-4,4'-diaponeurosporenoate => Staphyloxanthin. Reaction R07656.

Further reactions
  15-cis-Phytoene => all-trans-Phytofluene. 15-cis-Phytoene + Acceptor <=> all-trans-Phytofluene + Reduced acceptor (R09692, EC 1.3.99.28, 1.3.99.29, 1.3.99.31). Catalysed by phytoene desaturase: crtI (NF868_04810).
  all-trans-Phytofluene => all-trans-zeta-Carotene. all-trans-Phytofluene + Acceptor <=> all-trans-zeta-Carotene + Reduced acceptor (R04787, EC 1.3.99.28, 1.3.99.29, 1.3.99.31). Catalysed by phytoene desaturase: crtI.
  all-trans-zeta-Carotene => all-trans-Neurosporene. all-trans-zeta-Carotene + Reduced acceptor + Oxygen <=> all-trans-Neurosporene + 2 H2O + Acceptor (R04798, EC 1.3.99.26, 1.3.99.28, 1.3.99.31). Catalysed by phytoene desaturase: crtI.
  all-trans-Neurosporene => Lycopene. all-trans-Neurosporene + Reduced acceptor + Oxygen <=> Lycopene + Acceptor + 2 H2O (R04800, EC 1.3.99.26, 1.3.99.31). Catalysed by phytoene desaturase: crtI.
  4,4'-Diaponeurosporene => 4,4'-Diaponeurosporenic acid. 4,4'-Diaponeurosporene + 3 Reduced acceptor + 3 Oxygen <=> 4,4'-Diaponeurosporenic acid + 3 Acceptor + 4 H2O (R07654). Catalysed by diapolycopene oxygenase: crtI.
  4,4'-Diaponeurosporene => 4,4'-Diapolycopene. 4,4'-Diaponeurosporene + FAD <=> 4,4'-Diapolycopene + FADH2 (R09746, EC 1.3.8.2). Catalysed by 4,4'-diapophytoene desaturase: crtI.
  4,4'-Diapolycopene => 4,4'-Diapolycopenedial. 4,4'-Diapolycopene + 4 Reduced acceptor + 4 Oxygen <=> 4,4'-Diapolycopenedial + 4 Acceptor + 6 H2O (R09671, EC 1.14.99.44). Catalysed by diapolycopene oxygenase: crtI.
